Organism: Sylvia atricapilla. Proteins placed by automatic annotation (unreviewed entries).

Other members. Genes: Phka2 (SYLATR_R08386, A0A7K7DWN4), Phkb (SYLATR_R02934, A0A7K7EAD3), Phka1 (SYLATR_R03886, A0A7K7ETT6)

Pathway: glycogen metabolism (glycan biosynthesis) in Sylvia atricapilla.
